EMBL GEMs Tolypothrix bouteillei VB521301: Transport
Organism: Tolypothrix bouteillei VB521301
62 reactions and 61 genes.
The model file names no subsystems; reactions are grouped by the subsystem or pathway that their identifiers have in BiGG, VMH, KEGG or MetaCyc, so a group may be only a fragment of its pathway.

reaction | equation | compartment | EC | gene rule | PMID
5MTRt2: 5 Methylthio D ribose transport inout via proton symport | 5-Methylthio-D-ribose [extracellular space] + H+ [extracellular space] <-> 5-Methylthio-D-ribose [cytosol] + H+ [cytosol] | several | - | - | -
ABZtex: 4 aminobenzoate extracellular to cytosol | 4-Aminobenzoate [extracellular space] <-> 4-Aminobenzoate [cytosol] | several | - | - | -
ARBabc: L-arabinose transport via ABC system | ATP [cytosol] + H2O [cytosol] + L-Arabinose [extracellular space] -> ADP [cytosol] + L-Arabinose [cytosol] + H+ [cytosol] + Phosphate [cytosol] | several | 3.6.3.17 | WP_038073354.1 and WP_038074040.1 and WP_038085363.1 | -
ARBt2r: L-arabinose transport via proton symport | L-Arabinose [extracellular space] + H+ [extracellular space] <-> L-Arabinose [cytosol] + H+ [cytosol] | several | - | WP_038076985.1 or WP_038094530.1 | -
BUTSabc: Butanesulfonate transport via ABC system | ATP [cytosol] + H2O [cytosol] + Butanesulfonate [extracellular space] -> ADP [cytosol] + H+ [cytosol] + Phosphate [cytosol] + Butanesulfonate [cytosol] | several | - | WP_038092839.1 and WP_050045344.1 and WP_050046616.1 | -
CA2abc1: Calcium efflux  via ABC system | ATP [cytosol] + Calcium [cytosol] + H2O [cytosol] -> ADP [cytosol] + H+ [cytosol] + Phosphate [cytosol] + Calcium [extracellular space] | several | 3.6.3, 3.6.3.8 | WP_038091859.1 | -
CD2abc1: Cadmium transport out via ABC system | ATP [cytosol] + Cadmium [cytosol] + H2O [cytosol] -> ADP [cytosol] + H+ [cytosol] + Phosphate [cytosol] + Cadmium [extracellular space] | several | 3.6.3.46 | WP_063779452.1 | -
CD2t4: Cadminum transport out via antiport | Cadmium [cytosol] + H+ [extracellular space] + Potassium [extracellular space] -> H+ [cytosol] + Potassium [cytosol] + Cadmium [extracellular space] | several | - | WP_050046425.1 | -
CHLabc: Choline transport via ABC system | ATP [cytosol] + H2O [cytosol] + Choline [extracellular space] -> ADP [cytosol] + Choline [cytosol] + H+ [cytosol] + Phosphate [cytosol] | several | - | (WP_038076329.1 and WP_038076331.1) or (WP_038076327.1 and WP_038076329.1 and WP_038076331.1) | -
CHOLSabc_1: Choline sulfate transport in via ABC system | ATP [cytosol] + H2O [cytosol] + Choline sulfate [extracellular space] -> ADP [cytosol] + H+ [cytosol] + Phosphate [cytosol] + Choline sulfate [cytosol] | several | - | WP_038076327.1 and WP_038076329.1 and WP_038076331.1 | -
CITt12: Citrate transport in via Ni complex | Citrate [extracellular space] + H+ [extracellular space] + Nickel [extracellular space] -> Citrate [cytosol] + H+ [cytosol] + Nickel [cytosol] | several | - | - | -
COabc: Cobalt transport via ABC system | ATP [cytosol] + H2O [cytosol] + Co2+ [extracellular space] -> ADP [cytosol] + Co2+ [cytosol] + H+ [cytosol] + Phosphate [cytosol] | several | - | (WP_038077056.1 and WP_038081873.1 and WP_038089773.1) or (WP_038089961.1 and WP_038089965.1 and WP_038089968.1) | -
Cut1: Copper export via ATPase | ATP [cytosol] + Cu2+ [cytosol] + H2O [cytosol] -> ADP [cytosol] + H+ [cytosol] + Phosphate [cytosol] + Cu2+ [extracellular space] | several | 3.6.3.4 | WP_038079359.1 or WP_063779452.1 | -
CYTDt2: Cytidine transport in via proton symport | Cytidine [extracellular space] + H+ [extracellular space] -> Cytidine [cytosol] + H+ [cytosol] | several | - | WP_038083065.1 | -
DACTt3: Diacetyl transport out via proton antiport | H+ [extracellular space] + Diacetyl [cytosol] -> H+ [cytosol] + Diacetyl [extracellular space] | several | - | - | -
DDCAt2pp: Dodecanoate transport via proton symport | Dodecanoate (n-C12:0) [periplasm] + H+ [periplasm] -> Dodecanoate (n-C12:0) [cytosol] + H+ [cytosol] | several | - | WP_038087066.1 | -
ETHSabc: Ethanesulfonate transport via ABC system | ATP [cytosol] + H2O [cytosol] + Ethanesulfonate [extracellular space] -> ADP [cytosol] + H+ [cytosol] + Phosphate [cytosol] + Ethanesulfonate [cytosol] | several | - | WP_038092839.1 and WP_050045344.1 and WP_050046616.1 | -
FE2abc: Iron (II) transport via ABC system | ATP [cytosol] + H2O [cytosol] + Fe2+ [extracellular space] -> ADP [cytosol] + Fe2+ [cytosol] + H+ [cytosol] + Phosphate [cytosol] | several | - | WP_038085954.1 | -
FE3t: Ferric iron uptake, plasma membrane | Fe3+ [extracellular space] -> Fe3+ [cytosol] | several | - | - | -
FRUpts: D-fructose transport via PEP:Pyr PTS | Phosphoenolpyruvate [cytosol] + D-Fructose [extracellular space] -> D-Fructose 1-phosphate [cytosol] + Pyruvate [cytosol] | several | - | - | -
FUMt3 | Fumarate [cytosol] + H+ [extracellular space] -> H+ [cytosol] + Fumarate [extracellular space] | several | - | - | -
GALt2: D galactose transport in via proton symport | D-Galactose [extracellular space] + H+ [extracellular space] -> D-Galactose [cytosol] + H+ [cytosol] | several | - | WP_038076985.1 | -
GALURt2r: D-galacturonate transport via proton symport, reversible | D-Galacturonate [extracellular space] + H+ [extracellular space] <-> D-Galacturonate [cytosol] + H+ [cytosol] | several | - | WP_038071975.1 or WP_082051856.1 | -
GLCabc: D-glucose transport via ABC system | ATP [cytosol] + H2O [cytosol] + D-Glucose [extracellular space] -> ADP [cytosol] + D-Glucose [cytosol] + H+ [cytosol] + Phosphate [cytosol] | several | 3.6.3.17 | WP_038082794.1 and WP_038082796.1 and WP_038082801.1 | -
GLCURt2r: D-glucuronate transport via proton symport, reversible | D-Glucuronate [extracellular space] + H+ [extracellular space] <-> D-Glucuronate [cytosol] + H+ [cytosol] | several | - | WP_038071975.1 or WP_082051856.1 | -
GLUabc: L-glutamate transport via ABC system | ATP [cytosol] + H2O [cytosol] + L-Glutamate [extracellular space] -> ADP [cytosol] + L-Glutamate [cytosol] + H+ [cytosol] + Phosphate [cytosol] | several | 3.6.3.21 | WP_038077726.1 and WP_038078417.1 | -
GLYabcpp: Glycine transport via ABC system | ATP [cytosol] + H2O [cytosol] + Glycine [periplasm] -> ADP [cytosol] + Glycine [cytosol] + H+ [cytosol] + Phosphate [cytosol] | several | - | (WP_038088290.1 and WP_038088293.1 and WP_038088299.1 and WP_063779544.1) or (WP_038073863.1 and WP_038083180.1 and WP_038083182.1 and WP_038088008.1 and WP_050046900.1) | -
GLYBabc: Glycine betaine transport via ABC system | ATP [cytosol] + H2O [cytosol] + Glycine betaine [extracellular space] -> ADP [cytosol] + Glycine betaine [cytosol] + H+ [cytosol] + Phosphate [cytosol] | several | - | (WP_038076329.1 and WP_038076331.1) or (WP_038076327.1 and WP_038076329.1 and WP_038076331.1) | -
GLYBt2r: Glycine betaine transport via proton symport, reversible | Glycine betaine [extracellular space] + H+ [extracellular space] <-> Glycine betaine [cytosol] + H+ [cytosol] | several | - | - | -
GLYC3Pt6: Glycerol-3-phosphate : phosphate antiporter | Phosphate [cytosol] + Glycerol 3-phosphate [extracellular space] -> Glycerol 3-phosphate [cytosol] + Phosphate [extracellular space] | several | - | WP_038088308.1 | -
HDCAt2pp: Hexadecanoate transport via proton symport | H+ [periplasm] + Hexadecanoate (n-C16:0) [periplasm] -> H+ [cytosol] + Hexadecanoate (n-C16:0) [cytosol] | several | - | WP_038089705.1 | -
HEXSabc: Hexanesulfonate transport via ABC system | ATP [cytosol] + H2O [cytosol] + Hexanesulfonate [extracellular space] -> ADP [cytosol] + H+ [cytosol] + Phosphate [cytosol] + Hexanesulfonate [cytosol] | several | - | WP_038092839.1 and WP_050045344.1 and WP_050046616.1 | -
ISTNTabc: Isethionate transport via ABC system | ATP [cytosol] + H2O [cytosol] + Isethionate [extracellular space] -> ADP [cytosol] + H+ [cytosol] + Phosphate [cytosol] + Isethionate [cytosol] | several | - | WP_038092839.1 and WP_050045344.1 and WP_050046616.1 | -
LACpts: Lactose transport via PEP:Pyr PTS | Phosphoenolpyruvate [cytosol] + Lactose [extracellular space] -> Pyruvate [cytosol] + Lactose-6-phosphate [cytosol] | several | - | - | -
LYSt3r: L lysine transport out via proton antiport reversible | L-Lysine [cytosol] + H+ [extracellular space] -> H+ [cytosol] + L-Lysine [extracellular space] | several | - | WP_038082156.1 | -
MALt10: Malate HNa lactate antiporter | L-Lactate [cytosol] + Sodium [cytosol] + 2 H+ [extracellular space] + L-Malate [extracellular space] -> 2 H+ [cytosol] + L-Malate [cytosol] + L-Lactate [extracellular space] + Sodium [extracellular space] | several | - | - | -
MALTabc: Maltose transport via ABC system | ATP [cytosol] + H2O [cytosol] + Maltose [extracellular space] -> ADP [cytosol] + H+ [cytosol] + Maltose [cytosol] + Phosphate [cytosol] | several | 3.6.3.19 | WP_038082794.1 and WP_038082796.1 and WP_038082801.1 | -
MALTHPabc | ATP [cytosol] + H2O [cytosol] + Maltoheptaose [extracellular space] -> ADP [cytosol] + H+ [cytosol] + Maltoheptaose [cytosol] + Phosphate [cytosol] | several | - | WP_038082794.1 and WP_038082796.1 and WP_038082801.1 | -
METabc: L-methionine transport via ABC system | ATP [cytosol] + H2O [cytosol] + L-Methionine [extracellular space] -> ADP [cytosol] + H+ [cytosol] + L-Methionine [cytosol] + Phosphate [cytosol] | several | - | WP_038074220.1 and WP_038074223.1 and WP_038074398.1 | -
MGt5: Magnesium transport in/out via permease (no H+) | Magnesium [extracellular space] -> Magnesium [cytosol] | several | - | WP_038080338.1 or WP_050046013.1 | -
MSO3abc: Methanesulfonate transport via ABC system | ATP [cytosol] + H2O [cytosol] + Methanesulfonate [extracellular space] -> ADP [cytosol] + H+ [cytosol] + Methanesulfonate [cytosol] + Phosphate [cytosol] | several | - | WP_038092839.1 and WP_050045344.1 and WP_050046616.1 | -
NH4tpp_1: Ammonia ireversible transport (periplasm) | H+ [periplasm] + Ammonium [periplasm] -> H+ [cytosol] + Ammonium [cytosol] | several | - | WP_038081514.1 | -
OAO5t3pp: O-antigen unit (O5) translocase | H+ [periplasm] + Undecaprenyl diphosphate galactose-rhamnose-mannose-abequose-acetyl [cytosol] -> H+ [cytosol] + Undecaprenyl diphosphate galactose-rhamnose-mannose-abequose-acetyl [periplasm] | several | - | - | -
OAO5t3ex: O-antigen unit (O5) translocase | Undecaprenyl diphosphate galactose-rhamnose-mannose-abequose-acetyl [periplasm] -> Undecaprenyl diphosphate galactose-rhamnose-mannose-abequose-acetyl [extracellular space] | several | - | - | -
PDIMAT: Pdima translocase | Phthiocerol dimycocerosate A (Mtb) [cytosol] -> Phthiocerol dimycocerosate A (Mtb) [extracellular space] | several | - | - | -
PIabc: Phosphate transport via ABC system | ATP [cytosol] + H2O [cytosol] + Phosphate [extracellular space] -> ADP [cytosol] + H+ [cytosol] + 2 Phosphate [cytosol] | several | 3.6.3.27 | WP_038089128.1 or WP_050045547.1 or (WP_038085682.1 and WP_038085685.1 and WP_038085720.1 and WP_038089128.1) | -
PROabc: L-proline transport via ABC system | ATP [cytosol] + H2O [cytosol] + L-Proline [extracellular space] -> ADP [cytosol] + H+ [cytosol] + Phosphate [cytosol] + L-Proline [cytosol] | several | - | WP_038076329.1 and WP_038076331.1 | -
PTRCabc: Putrescine transport via ABC system | ATP [cytosol] + H2O [cytosol] + Putrescine [extracellular space] -> ADP [cytosol] + H+ [cytosol] + Phosphate [cytosol] + Putrescine [cytosol] | several | 3.6.3.31 | (WP_038080721.1 and WP_038080742.1 and WP_038080744.1 and WP_038084331.1) or (WP_038080721.1 and WP_038080742.1 and WP_038084331.1 and WP_050045860.1) | -
RIBabc: D-ribose transport via ABC system | ATP [cytosol] + H2O [cytosol] + D-Ribose [extracellular space] -> ADP [cytosol] + H+ [cytosol] + Phosphate [cytosol] + D-Ribose [cytosol] | several | 3.6.3.17 | WP_038082794.1 and WP_038082796.1 and WP_038082801.1 | -
SERabcpp: L-serine transport via ABC system (periplasm) | ATP [cytosol] + H2O [cytosol] + L-Serine [periplasm] -> ADP [cytosol] + H+ [cytosol] + Phosphate [cytosol] + L-Serine [cytosol] | several | - | WP_038073863.1 and WP_038083180.1 and WP_038083182.1 and WP_038088008.1 and WP_050046900.1 | -
SO4t2: Sulfate transport in via proton symport | H+ [extracellular space] + Sulfate [extracellular space] -> H+ [cytosol] + Sulfate [cytosol] | several | - | WP_082051666.1 | -
SPMDabc: Spermidine transport via ABC system | ATP [cytosol] + H2O [cytosol] + Spermidine [extracellular space] -> ADP [cytosol] + H+ [cytosol] + Phosphate [cytosol] + Spermidine [cytosol] | several | 3.6.3.31 | (WP_038080721.1 and WP_038080742.1 and WP_038080744.1 and WP_038084331.1) or (WP_038080721.1 and WP_038080742.1 and WP_038084331.1 and WP_050045860.1) | -
St: Sulfur diffusion | Sulfur [extracellular space] <-> Sulfur [cytosol] | several | - | none (spontaneous) | -
SULAabc: Sulfoacetate transport via ABC system | ATP [cytosol] + H2O [cytosol] + Sulfoacetate [extracellular space] -> ADP [cytosol] + H+ [cytosol] + Phosphate [cytosol] + Sulfoacetate [cytosol] | several | - | WP_038092839.1 and WP_050045344.1 and WP_050046616.1 | -
TAURabc: Taurine transport via ABC system | ATP [cytosol] + H2O [cytosol] + Taurine [extracellular space] -> ADP [cytosol] + H+ [cytosol] + Phosphate [cytosol] + Taurine [cytosol] | several | 3.6.3.36 | WP_038092839.1 and WP_050045344.1 and WP_050046616.1 | -
THMDt2: Thymidine transport in via proton symport | H+ [extracellular space] + Thymidine [extracellular space] -> H+ [cytosol] + Thymidine [cytosol] | several | - | WP_038083065.1 | -
TREabc: Trehalose  transport via ABC system | ATP [cytosol] + H2O [cytosol] + Trehalose [extracellular space] -> ADP [cytosol] + H+ [cytosol] + Phosphate [cytosol] + Trehalose [cytosol] | several | - | WP_038082794.1 and WP_038082796.1 and WP_038082801.1 | -
TTDCAt2pp: Tetradecanoate transport via proton symport | H+ [periplasm] + Tetradecanoate (n-C14:0) [periplasm] -> H+ [cytosol] + Tetradecanoate (n-C14:0) [cytosol] | several | - | WP_038087066.1 | -
TYRt2r: L tyrosine reversible transport via proton symport | H+ [extracellular space] + L-Tyrosine [extracellular space] <-> H+ [cytosol] + L-Tyrosine [cytosol] | several | - | WP_050045530.1 | -
XYLabc: D-xylose transport via ABC system | ATP [cytosol] + H2O [cytosol] + D-Xylose [extracellular space] -> ADP [cytosol] + H+ [cytosol] + Phosphate [cytosol] + D-Xylose [cytosol] | several | - | WP_038082794.1 and WP_038082796.1 and WP_038082801.1 | -
XYLt2: D-xylose transport in via proton symport | H+ [extracellular space] + D-Xylose [extracellular space] -> H+ [cytosol] + D-Xylose [cytosol] | several | - | WP_038076985.1 | -
ZN2t4: Zinc transport out via antiport | Zinc [cytosol] + H+ [extracellular space] + Potassium [extracellular space] -> H+ [cytosol] + Potassium [cytosol] + Zinc [extracellular space] | several | - | WP_050046425.1 | -

Genes: WP_038073354.1, WP_038074040.1, WP_038085363.1, WP_038076985.1, WP_038094530.1, WP_038092839.1, WP_050045344.1, WP_050046616.1, WP_038091859.1, WP_063779452.1, WP_050046425.1, WP_038076329.1, WP_038076331.1, WP_038076327.1, WP_038077056.1, WP_038081873.1, WP_038089773.1, WP_038089961.1, WP_038089965.1, WP_038089968.1, WP_038079359.1, WP_038083065.1, WP_038087066.1, WP_038085954.1, WP_038071975.1, WP_082051856.1, WP_038082794.1, WP_038082796.1, WP_038082801.1, WP_038077726.1, WP_038078417.1, WP_038088290.1, WP_038088293.1, WP_038088299.1, WP_063779544.1, WP_038073863.1, WP_038083180.1, WP_038083182.1, WP_038088008.1, WP_050046900.1, WP_038088308.1, WP_038089705.1, WP_038082156.1, WP_038074220.1, WP_038074223.1, WP_038074398.1, WP_038080338.1, WP_050046013.1, WP_038081514.1, WP_038089128.1, WP_050045547.1, WP_038085682.1, WP_038085685.1, WP_038085720.1, WP_038080721.1, WP_038080742.1, WP_038080744.1, WP_038084331.1, WP_050045860.1, WP_082051666.1, WP_050045530.1